Glycolysis in Chryseobacterium panacisoli

Class: Carbohydrate degradation. Proteins placed by automatic annotation (unreviewed entries).

Sub-pathway: D-glyceraldehyde 3-phosphate and glycerone phosphate from D-glucose
Step 2 of 4: glucose-6-phosphate isomerase (EC 5.3.1.9). Genes: pgi (FW781_19495, A0A5D8ZGH4)
  alpha-D-glucose 6-phosphate = beta-D-fructose 6-phosphate [RHEA:11816]
Step 3 of 4: 6-phosphofructokinase (EC 2.7.1.11). Genes: pfkA (FW781_08835, A0A5D8ZYI0)
  beta-D-fructose 6-phosphate + ATP = beta-D-fructose 1,6-bisphosphate + ADP + H(+) [RHEA:16109]
Step 4 of 4: fructose-bisphosphate aldolase (EC 4.1.2.13). Genes: fbaA (FW781_10755, A0A5D8ZMV0)
  beta-D-fructose 1,6-bisphosphate = D-glyceraldehyde 3-phosphate + dihydroxyacetone phosphate [RHEA:14729]

Sub-pathway: D-glyceraldehyde 3-phosphate from glycerone phosphate
Step 1 of 1: triose-phosphate isomerase (EC 5.3.1.1). Genes: tpiA (FW781_14990, A0A5D8ZJU3)
  D-glyceraldehyde 3-phosphate = dihydroxyacetone phosphate [RHEA:18585]

Sub-pathway: pyruvate from D-glyceraldehyde 3-phosphate
Step 2 of 5: phosphoglycerate kinase (EC 2.7.2.3). Genes: pgk (FW781_20310, A0A5D8ZDP5)
  (2R)-3-phosphoglycerate + ATP = (2R)-3-phospho-glyceroyl phosphate + ADP [RHEA:14801]
Step 3 of 5: phosphoglycerate mutase (2,3-diphosphoglycerate-dependent) (EC 5.4.2.11); phosphoglycerate mutase (2,3-diphosphoglycerate-independent) (EC 5.4.2.12). Genes: gpmI (FW781_18055, A0A5D8ZF87), gpmA (FW781_01120, A0A5D8ZVI2)
  (2R)-2-phosphoglycerate = (2R)-3-phosphoglycerate [RHEA:15901]
Step 4 of 5: phosphopyruvate hydratase (EC 4.2.1.11). Genes: eno (FW781_12875, A0A5D8ZNQ0)
  (2R)-2-phosphoglycerate = phosphoenolpyruvate + H2O [RHEA:10164]
Step 5 of 5: pyruvate kinase (EC 2.7.1.40). Genes: pyk (FW781_09760, A0A5D9A0Z3)
  pyruvate + ATP = phosphoenolpyruvate + ADP + H(+) [RHEA:18157]
